A KEGG organism pathway
Organism: Sandaracinus amylolyticus (Prokaryotes > Bacteria > Myxococcota > Sandaracinus)
Derived from the reference map by orthology, which does not show that the pathway is active here.

Reaction sequence 1:
(1) Palmitoyl-CoA => trans-Hexadec-2-enoyl-CoA. Palmitoyl-CoA + FAD <=> trans-Hexadec-2-enoyl-CoA + FADH2 (R01279, EC 1.3.3.6, 1.3.8.7). Catalysed by acyl-CoA oxidase: DB32_007526; acyl-CoA dehydrogenase: DB32_001651, DB32_002690, DB32_004829, DB32_006198, DB32_006477, DB32_006890.
(2) trans-Hexadec-2-enoyl-CoA <=> (S)-3-Hydroxyhexadecanoyl-CoA. (S)-3-Hydroxyhexadecanoyl-CoA <=> trans-Hexadec-2-enoyl-CoA + H2O (R04738, EC 4.2.1.17). Catalysed by 3-hydroxyacyl-CoA dehydrogenase / enoyl-CoA hydratase / 3-hydroxybutyryl-CoA epimerase: DB32_001948.
(3) (S)-3-Hydroxyhexadecanoyl-CoA <=> 3-Oxopalmitoyl-CoA. (S)-3-Hydroxyhexadecanoyl-CoA + NAD+ <=> 3-Oxopalmitoyl-CoA + NADH + H+ (R04737, EC 1.1.1.35). Catalysed by 3-hydroxyacyl-CoA dehydrogenase / enoyl-CoA hydratase / 3-hydroxybutyryl-CoA epimerase: DB32_001948; 3-hydroxyacyl-CoA dehydrogenase: DB32_005855.
(4) 3-Oxopalmitoyl-CoA <=> Tetradecanoyl-CoA + Acetyl-CoA. Tetradecanoyl-CoA + Acetyl-CoA <=> CoA + 3-Oxopalmitoyl-CoA (R03991, EC 2.3.1.16). Catalysed by acetyl-CoA acyltransferase: DB32_001947, DB32_005864.
(5) Tetradecanoyl-CoA => trans-Tetradec-2-enoyl-CoA. Tetradecanoyl-CoA + FAD <=> trans-Tetradec-2-enoyl-CoA + FADH2 (R03990, EC 1.3.3.6, 1.3.8.7). Catalysed by acyl-CoA oxidase: DB32_007526; acyl-CoA dehydrogenase: DB32_001651, DB32_002690, DB32_004829, DB32_006198, DB32_006477, DB32_006890.
(6) trans-Tetradec-2-enoyl-CoA <=> (S)-3-Hydroxytetradecanoyl-CoA. (S)-3-Hydroxytetradecanoyl-CoA <=> trans-Tetradec-2-enoyl-CoA + H2O (R04740, EC 4.2.1.17). Catalysed by 3-hydroxyacyl-CoA dehydrogenase / enoyl-CoA hydratase / 3-hydroxybutyryl-CoA epimerase: DB32_001948.
(7) (S)-3-Hydroxytetradecanoyl-CoA <=> 3-Oxotetradecanoyl-CoA. (S)-3-Hydroxytetradecanoyl-CoA + NAD+ <=> 3-Oxotetradecanoyl-CoA + NADH (R04739, EC 1.1.1.35). Catalysed by 3-hydroxyacyl-CoA dehydrogenase / enoyl-CoA hydratase / 3-hydroxybutyryl-CoA epimerase: DB32_001948; 3-hydroxyacyl-CoA dehydrogenase: DB32_005855.
(8) 3-Oxotetradecanoyl-CoA <=> Lauroyl-CoA + Acetyl-CoA. Lauroyl-CoA + Acetyl-CoA <=> CoA + 3-Oxotetradecanoyl-CoA (R03858, EC 2.3.1.16). Catalysed by acetyl-CoA acyltransferase: DB32_001947, DB32_005864.
(9) Lauroyl-CoA => 2-trans-Dodecenoyl-CoA. Lauroyl-CoA + FAD <=> 2-trans-Dodecenoyl-CoA + FADH2 (R03857, EC 1.3.3.6, 1.3.8.7). Catalysed by acyl-CoA oxidase: DB32_007526; acyl-CoA dehydrogenase: DB32_001651, DB32_002690, DB32_004829, DB32_006198, DB32_006477, DB32_006890.
(10) 2-trans-Dodecenoyl-CoA <=> (S)-3-Hydroxydodecanoyl-CoA. (S)-3-Hydroxydodecanoyl-CoA <=> 2-trans-Dodecenoyl-CoA + H2O (R04170, EC 4.2.1.17). Catalysed by 3-hydroxyacyl-CoA dehydrogenase / enoyl-CoA hydratase / 3-hydroxybutyryl-CoA epimerase: DB32_001948.
(11) (S)-3-Hydroxydodecanoyl-CoA <=> 3-Oxododecanoyl-CoA. (S)-3-Hydroxydodecanoyl-CoA + NAD+ <=> 3-Oxododecanoyl-CoA + NADH + H+ (R04741, EC 1.1.1.35). Catalysed by 3-hydroxyacyl-CoA dehydrogenase / enoyl-CoA hydratase / 3-hydroxybutyryl-CoA epimerase: DB32_001948; 3-hydroxyacyl-CoA dehydrogenase: DB32_005855.
(12) 3-Oxododecanoyl-CoA <=> Decanoyl-CoA + Acetyl-CoA. Decanoyl-CoA + Acetyl-CoA <=> CoA + 3-Oxododecanoyl-CoA (R04742, EC 2.3.1.16). Catalysed by acetyl-CoA acyltransferase: DB32_001947, DB32_005864.
(13) Decanoyl-CoA => trans-Dec-2-enoyl-CoA. Decanoyl-CoA + FAD <=> trans-Dec-2-enoyl-CoA + FADH2 (R04754, EC 1.3.3.6, 1.3.8.7). Catalysed by acyl-CoA oxidase: DB32_007526; acyl-CoA dehydrogenase: DB32_001651, DB32_002690, DB32_004829, DB32_006198, DB32_006477, DB32_006890.
(14) trans-Dec-2-enoyl-CoA <=> (S)-Hydroxydecanoyl-CoA. (S)-Hydroxydecanoyl-CoA <=> trans-Dec-2-enoyl-CoA + H2O (R04744, EC 4.2.1.17). Catalysed by 3-hydroxyacyl-CoA dehydrogenase / enoyl-CoA hydratase / 3-hydroxybutyryl-CoA epimerase: DB32_001948.
(15) (S)-Hydroxydecanoyl-CoA <=> 3-Oxodecanoyl-CoA. (S)-Hydroxydecanoyl-CoA + NAD+ <=> 3-Oxodecanoyl-CoA + NADH + H+ (R04743, EC 1.1.1.35). Catalysed by 3-hydroxyacyl-CoA dehydrogenase: DB32_005855.
(16) 3-Oxodecanoyl-CoA <=> Octanoyl-CoA + Acetyl-CoA. Octanoyl-CoA + Acetyl-CoA <=> CoA + 3-Oxodecanoyl-CoA (R03778, EC 2.3.1.16). Catalysed by acetyl-CoA acyltransferase: DB32_001947, DB32_005864.
(17) Octanoyl-CoA => trans-Oct-2-enoyl-CoA. Octanoyl-CoA + FAD <=> trans-Oct-2-enoyl-CoA + FADH2 (R03777, EC 1.3.3.6, 1.3.8.7). Catalysed by acyl-CoA oxidase: DB32_007526; acyl-CoA dehydrogenase: DB32_001651, DB32_002690, DB32_004829, DB32_006198, DB32_006477, DB32_006890.
(18) trans-Oct-2-enoyl-CoA <=> (S)-3-Hydroxyoctanoyl-CoA. (S)-3-Hydroxyoctanoyl-CoA <=> trans-Oct-2-enoyl-CoA + H2O (R04746, EC 4.2.1.17). Catalysed by 3-hydroxyacyl-CoA dehydrogenase / enoyl-CoA hydratase / 3-hydroxybutyryl-CoA epimerase: DB32_001948.
(19) (S)-3-Hydroxyoctanoyl-CoA <=> 3-Oxooctanoyl-CoA. (S)-3-Hydroxyoctanoyl-CoA + NAD+ <=> 3-Oxooctanoyl-CoA + NADH + H+ (R04745, EC 1.1.1.35). Catalysed by 3-hydroxyacyl-CoA dehydrogenase / enoyl-CoA hydratase / 3-hydroxybutyryl-CoA epimerase: DB32_001948; 3-hydroxyacyl-CoA dehydrogenase: DB32_005855.
(20) 3-Oxooctanoyl-CoA <=> Hexanoyl-CoA + Acetyl-CoA. Hexanoyl-CoA + Acetyl-CoA <=> CoA + 3-Oxooctanoyl-CoA (R04747, EC 2.3.1.16). Catalysed by acetyl-CoA acyltransferase: DB32_001947, DB32_005864.
(21) Hexanoyl-CoA => trans-Hex-2-enoyl-CoA. Hexanoyl-CoA + FAD <=> trans-Hex-2-enoyl-CoA + FADH2 (R04751, EC 1.3.3.6, 1.3.8.1, 1.3.8.7). Catalysed by acyl-CoA oxidase: DB32_007526; butyryl-CoA dehydrogenase: DB32_003026; acyl-CoA dehydrogenase: DB32_001651, DB32_002690, DB32_004829, DB32_006198, DB32_006477, DB32_006890.
(22) trans-Hex-2-enoyl-CoA <=> (S)-Hydroxyhexanoyl-CoA. (S)-Hydroxyhexanoyl-CoA <=> trans-Hex-2-enoyl-CoA + H2O (R04749, EC 4.2.1.17). Catalysed by 3-hydroxyacyl-CoA dehydrogenase / enoyl-CoA hydratase / 3-hydroxybutyryl-CoA epimerase: DB32_001948.
(23) (S)-Hydroxyhexanoyl-CoA <=> 3-Oxohexanoyl-CoA. (S)-Hydroxyhexanoyl-CoA + NAD+ <=> 3-Oxohexanoyl-CoA + NADH + H+ (R04748, EC 1.1.1.35). Catalysed by 3-hydroxyacyl-CoA dehydrogenase / enoyl-CoA hydratase / 3-hydroxybutyryl-CoA epimerase: DB32_001948; 3-hydroxyacyl-CoA dehydrogenase: DB32_005855.
(24) 3-Oxohexanoyl-CoA <=> Butanoyl-CoA + Acetyl-CoA. Acetyl-CoA + Butanoyl-CoA <=> CoA + 3-Oxohexanoyl-CoA (R01177, EC 2.3.1.16, 2.3.1.9). Catalysed by acetyl-CoA C-acetyltransferase: DB32_000278, DB32_001564, DB32_004176, DB32_008463; acetyl-CoA acyltransferase: DB32_001947, DB32_005864.
(25) Butanoyl-CoA => Crotonoyl-CoA. Butanoyl-CoA + FAD <=> FADH2 + Crotonoyl-CoA (R01175, EC 1.3.3.6, 1.3.8.1, 1.3.8.7). Catalysed by acyl-CoA oxidase: DB32_007526; butyryl-CoA dehydrogenase: DB32_003026; acyl-CoA dehydrogenase: DB32_001651, DB32_002690, DB32_004829, DB32_006198, DB32_006477, DB32_006890.
(26) Crotonoyl-CoA <=> (S)-3-Hydroxybutanoyl-CoA. (S)-3-Hydroxybutanoyl-CoA <=> Crotonoyl-CoA + H2O (R03026, EC 4.2.1.17). Catalysed by 3-hydroxyacyl-CoA dehydrogenase / enoyl-CoA hydratase / 3-hydroxybutyryl-CoA epimerase: DB32_001948.
(27) (S)-3-Hydroxybutanoyl-CoA <=> Acetoacetyl-CoA. (S)-3-Hydroxybutanoyl-CoA + NAD+ <=> Acetoacetyl-CoA + NADH + H+ (R01975, EC 1.1.1.35). Catalysed by 3-hydroxyacyl-CoA dehydrogenase / enoyl-CoA hydratase / 3-hydroxybutyryl-CoA epimerase: DB32_001948; 3-hydroxyacyl-CoA dehydrogenase: DB32_005855.
(28) Acetoacetyl-CoA <=> Acetyl-CoA. 2 Acetyl-CoA <=> CoA + Acetoacetyl-CoA (R00238, EC 2.3.1.16, 2.3.1.9). Catalysed by acetyl-CoA C-acetyltransferase: DB32_000278, DB32_001564, DB32_004176, DB32_008463; acetyl-CoA acyltransferase: DB32_001947, DB32_005864.

Further reactions:
  Hexadecanoic acid <=> Palmitoyl-CoA. ATP + Hexadecanoic acid + CoA <=> AMP + Palmitoyl-CoA + Diphosphate (R01280, EC 6.2.1.3). Catalysed by long-chain-fatty-acid---CoA ligase: DB32_002852, DB32_003477, DB32_003480, DB32_005734, DB32_007120, DB32_007469, DB32_008364.
  (S)-3-Hydroxybutanoyl-CoA <=> (R)-3-Hydroxybutanoyl-CoA (R03276, EC 5.1.2.3). Catalysed by 3-hydroxyacyl-CoA dehydrogenase / enoyl-CoA hydratase / 3-hydroxybutyryl-CoA epimerase: DB32_001948.
  Glutaryl-CoA => Crotonoyl-CoA. Glutaryl-CoA + FAD <=> FADH2 + Crotonoyl-CoA + CO2 (R02487, EC 1.3.8.6). Catalysed by glutaryl-CoA dehydrogenase: DB32_008554.
  Primary alcohol <=> Aldehyde. Primary alcohol + NAD+ <=> Aldehyde + NADH + H+ (R00623, EC 1.1.1.1). Catalysed by S-(hydroxymethyl)glutathione dehydrogenase / alcohol dehydrogenase: DB32_000216; alcohol dehydrogenase, propanol-preferring: DB32_003550.
  Aldehyde <=> Fatty acid. Aldehyde + NAD+ + H2O <=> Fatty acid + NADH + H+ (R00631, EC 1.2.1.3). Catalysed by aldehyde dehydrogenase (NAD+): DB32_002546, DB32_003544.
  Oxidized rubredoxin => Reduced rubredoxin. 2 Reduced rubredoxin + NAD+ + H+ <=> 2 Oxidized rubredoxin + NADH (R02000, EC 1.18.1.3). Catalysed by 3-phenylpropionate/trans-cinnamate dioxygenase ferredoxin reductase component: DB32_000099.

This pathway is Fatty acid degradation - Sandaracinus amylolyticus.
KEGG pathway samy00071
Class: Metabolism > Lipid metabolism

Modules complete in this genome:
  beta-Oxidation, acyl-CoA synthesis (M00086)
  beta-Oxidation (M00087)
